A KEGG organism pathway
Organism: Flavobacterium agricola (Prokaryotes > Bacteria > Bacteroidota > Flavobacterium)
Projected from a reference pathway through KEGG orthologs, so not all of it need apply to this organism.
Only part of this genome's gene assignments is listed here.

Reactions
- beta-Alanine => Pantothenate. ATP + (R)-Pantoate + beta-Alanine <=> AMP + Diphosphate + Pantothenate (R02473, EC 6.3.2.1). Catalysed by pantoate--beta-alanine ligase: panC (K5I29_11980).
- L-Aspartate => beta-Alanine. L-Aspartate <=> beta-Alanine + CO2 (R00489, EC 4.1.1.11, 4.1.1.15). Catalysed by aspartate 1-decarboxylase: K5I29_11975; glutamate decarboxylase: K5I29_06050, K5I29_08315.

Name of this pathway: beta-Alanine metabolism - Flavobacterium agricola
KEGG pathway fag00410
Class: Metabolism > Metabolism of other amino acids
